One subsystem of 698960.3 (emmamglass/Gardnerella_Pangenome), a genome-scale metabolic model of Gardnerella greenwoodii 00703Dmash: 5 reactions and 4 genes.
The model file names no subsystems; reactions are grouped by the subsystem or pathway that their identifiers have in BiGG, VMH, KEGG or MetaCyc, so a group may be only a fragment of its pathway.
The model names genes by KEGG entries, such as gva:HMPREF0424_0254. These are probably homologs, not this organism's own genes.

- 3,4-Dihydroxymandelaldehyde + NADH + H+ <=> 3,4-Dihydroxyphenylethyleneglycol + NAD in the cytosol. 3,4-Dihydroxyphenylglycolaldehyde Reductase (EC 1.1.1.1), encoded by gva:HMPREF0424_0254.
- L-Dopa + O2 => 4-(L-Alanin-3-yl)-2-hydroxy-cis,cis-muconate 6-semialdehyde + H+ in the cytosol. 3,4-Dihydroxy-L-Phenylalanine:Oxygen 4,5-Oxidoreductase (Recyclizing) (EC 1.13.11.-, 1.13.11.29), encoded by mtv:RVBD_0781.
- 5-Carboxy-2-oxohept-3-enedioate + H+ => 2-Hydroxyhepta-2,4-dienedioate + CO2 in the cytosol. 5-Oxopent-3-ene-1,2,5-tricarboxylate carboxy-lyase (EC 4.1.1.68), encoded by aad:TC41_0457.
- 2-Oxohept-3-enedioate <=> 2-Hydroxyhepta-2,4-dienedioate in the cytosol. rxn02885 (EC 5.3.2.M1, 5.3.3.-), encoded by aad:TC41_0457.
- p-hydroxyphenylpyruvate => 4-Hydroxy-enol-phenylpyruvate in the cytosol. 3-(4-Hydroxyphenyl)pyruvate keto-enol-isomerase (EC 5.3.2.1), encoded by tee:Tel_09965.

Subsystem: Tyrosine metabolism